# Cell wall organisation > hemicellulose > arabinogalactan > biosynthesis > beta-1,6-galactosyltransferase

Organism: Aegilops tauschii
Source: MapMan bin assignment (PLAZA 5.0)

Genes assigned to this bin (1):
- AET5Gv20348600

Identifier: 21.2.5.1.2
Parent bin: Cell wall organisation > hemicellulose > arabinogalactan > biosynthesis
